A KEGG organism pathway
Organism: Catenovulum adriaticum (Prokaryotes > Bacteria > other Gammaproteobacteria > Catenovulum)
The steps and any description are KEGG's general ones. This genome's genes are matched to them by orthology.

[Reactions]
O-1-Alk-1-enyl-2-acyl-sn-glycero-3-phosphoethanolamine => 1-(1-Alkenyl)-sn-glycero-3-phosphoethanolamine. O-1-Alk-1-enyl-2-acyl-sn-glycero-3-phosphoethanolamine + H2O <=> 1-(1-Alkenyl)-sn-glycero-3-phosphoethanolamine + Carboxylate (R07379, EC 3.1.1.4). Catalysed by phospholipase A1/A2: OLW01_09820.
1-Radyl-2-acyl-sn-glycero-3-phosphocholine => 1-Organyl-2-lyso-sn-glycero-3-phosphocholine. 1-Radyl-2-acyl-sn-glycero-3-phosphocholine + H2O <=> 1-Organyl-2-lyso-sn-glycero-3-phosphocholine + Carboxylate (R07387, EC 3.1.1.4). Catalysed by phospholipase A1/A2: OLW01_09820.

Name of this pathway: Ether lipid metabolism - Catenovulum adriaticum
KEGG pathway catt00565
Class: Metabolism > Lipid metabolism
